Methanosarcina barkeri 227
==========================

Carbohydrate-active enzymes of this genome, by CAZy family (locus or protein name [GenBank protein]).
Taxonomy ID: 1434106
Lineage: cellular organisms; Archaea; Methanobacteriati; Methanobacteriota; Stenosarchaea group; Methanomicrobia; Methanosarcinales; Methanosarcinaceae; Methanosarcina; Methanosarcina barkeri
Glycoside Hydrolases (GH) in 14 proteins; GlycosylTransferases (GT) in 52 proteins; Carbohydrate Esterases (CE) in 1 proteins

GH13
  MSBR2_0702 (fragment) [AKB57218.1]
  MSBR2_1700 [AKB58216.1]
GH15
  MSBR2_1620 [AKB58136.1]
  MSBR2_3066 [AKB59582.1]
GH16
  MSBR2_1634 [AKB58150.1]
GH18
  MSBR2_2791 [AKB59307.1]
GH57
  MSBR2_3063 [AKB59579.1]
  MSBR2_3064 [AKB59580.1]
GH130
  MSBR2_0735 [AKB57251.1]
  MSBR2_0678 [AKB57194.1]
  MSBR2_0957 [AKB57473.1]
GH133
  MSBR2_1521 [AKB58037.1]
  MSBR2_0736 [AKB57252.1]
  MSBR2_2189 [AKB58705.1]
GT2
  MSBR2_3034 [AKB59550.1]
  MSBR2_3380 [AKB59896.1]
  MSBR2_3316 [AKB59832.1]
  MSBR2_2674 [AKB59190.1]
  MSBR2_1633 [AKB58149.1]
  MSBR2_3381 [AKB59897.1]
  MSBR2_0991 [AKB57507.1]
  MSBR2_3370 [AKB59886.1]
  MSBR2_2676 [AKB59192.1]
  MSBR2_0016 [AKB56532.1]
  MSBR2_2329 [AKB58845.1]
  MSBR2_3323 (fragment) [AKB59839.1]
  MSBR2_3119 [AKB59635.1]
  MSBR2_1614 [AKB58130.1]
  MSBR2_1617 [AKB58133.1]
  MSBR2_2673 [AKB59189.1]
GT2+GT2
  MSBR2_1641 [AKB58157.1]
  MSBR2_1595 [AKB58111.1]
GT3
  MSBR2_2615 [AKB59131.1]
GT4
  MSBR2_3322 [AKB59838.1]
  MSBR2_2188 [AKB58704.1]
  MSBR2_2672 [AKB59188.1]
  MSBR2_2322 [AKB58838.1]
  MSBR2_1836 [AKB58352.1]
  MSBR2_3384 [AKB59900.1]
  MSBR2_1616 [AKB58132.1]
  MSBR2_2670 [AKB59186.1]
  MSBR2_2617 (fragment) [AKB59133.1]
  MSBR2_3383 [AKB59899.1]
  MSBR2_3232 [AKB59748.1]
  MSBR2_2051 [AKB58567.1]
  MSBR2_0677 [AKB57193.1]
  MSBR2_1834 [AKB58350.1]
  MSBR2_0020 (fragment) [AKB56536.1]
  MSBR2_2050 [AKB58566.1]
  MSBR2_2671 [AKB59187.1]
  MSBR2_1838 [AKB58354.1]
  MSBR2_1833 [AKB58349.1]
  MSBR2_1829 [AKB58345.1]
  MSBR2_2678 [AKB59194.1]
  MSBR2_1602 [AKB58118.1]
  MSBR2_0679 [AKB57195.1]
  MSBR2_1837 (fragment) [AKB58353.1]
GT35
  MSBR2_0782 [AKB57298.1]
  MSBR2_2321 (fragment) [AKB58837.1]
GT66
  MSBR2_2669 [AKB59185.1]
  MSBR2_1828 (fragment) [AKB58344.1]
  MSBR2_2667 [AKB59183.1]
  MSBR2_2668 [AKB59184.1]
GT136
  MSBR2_0396 [AKB56912.1]
GTnc
  MSBR2_2463 [AKB58979.1]
  MSBR2_1098 [AKB57614.1]
CE4
  MSBR2_1760 [AKB58276.1]